A KEGG organism pathway
Organism: Parvimonas micra (Prokaryotes > Bacteria > other Bacillota > Parvimonas)
The steps and any description are KEGG's general ones. This genome's genes are matched to them by orthology.

Interactions and regulation (reference wiring, genes placed by orthology)
- beta-Lactam antibiotics inhibits NW74_02050 [mrcA] and NW74_04090 [mrdA].

Genes
- NW74_02050: transglycosylase [K05366; EC 2.4.99.28, 3.4.16.4]
- NW74_04090: penicillin-binding protein [K05515; EC 3.4.16.4]

This pathway is beta-Lactam resistance - Parvimonas micra.
KEGG pathway pmic01501
Class: Human Diseases > Drug resistance: antimicrobial

The beta-lactam antibiotics are the most widely used group of antibiotics, which exert their effect by interfering with the structural crosslinking of peptidoglycans in bacterial cell walls. Over the past decades, a rapid increase in the number of beta-lactam-resistant clinical isolates is observed. Bacterial resistance to beta-lactam antibiotics can be achieved by any of the following strategies: producing inactivating enzymes called beta-lactamases, altering the beta-lactam targets of penicillin-binding proteins (PBPs), reducing transport of beta-lactams into the periplasmic space via changes in porins, and using the mechanisms for exclusion of beta-lactams by way of efflux pumps. Resistance may result from intrinsic properties of organisms, through gene mutations, and through plasmid- and transposon-specified genes.
